A KEGG organism pathway
Organism: Streptomyces decoyicus (Prokaryotes > Bacteria > Actinomycetota > Streptomyces)
Genes are placed on KEGG's reference pathway by orthology. The organism may not use every step.

Reaction sequence 1
1) Acetyl-CoA <=> Acetyl phosphate. Acetyl-CoA + Orthophosphate <=> CoA + Acetyl phosphate (R00230, EC 2.3.1.8). Catalysed by phosphate acetyltransferase: pta (K7C20_25620).
2) Acetyl phosphate <=> Acetate. ATP + Acetate <=> ADP + Acetyl phosphate (R00315, EC 2.7.2.1). Catalysed by acetate kinase: K7C20_25615.

Further reactions
  L-Cysteate => Taurine. L-Cysteate <=> Taurine + CO2 (R01682, EC 4.1.1.15). Catalysed by glutamate decarboxylase: K7C20_20840.
  2-Oxoglutarate + Taurine => L-Glutamate + Sulfoacetaldehyde. Taurine + 2-Oxoglutarate <=> Sulfoacetaldehyde + L-Glutamate (R01684, EC 2.6.1.55). Catalysed by taurine---2-oxoglutarate transaminase: K7C20_17745.
  L-Glutamate => 2-Oxoglutarate. L-Glutamate + NAD+ + H2O <=> 2-Oxoglutarate + Ammonia + NADH + H+ (R00243, EC 1.4.1.2). Catalysed by glutamate dehydrogenase: K7C20_14315.
  Taurine => 5-L-Glutamyl-taurine. (5-L-Glutamyl)-peptide + Taurine <=> Peptide + 5-L-Glutamyl-taurine (R01687, EC 2.3.2.2). Catalysed by gamma-glutamyltranspeptidase / glutathione hydrolase: ggt (K7C20_29890), K7C20_30010, ggt (K7C20_35965).
  Taurine => Aminoacetaldehyde + Sulfite. Taurine + 2-Oxoglutarate + Oxygen <=> Sulfite + Aminoacetaldehyde + Succinate + CO2 (R05320, EC 1.14.11.17). Catalysed by taurine dioxygenase: K7C20_12060.
  L-Alanine <=> Pyruvate. L-Alanine + NAD+ + H2O <=> Pyruvate + Ammonia + NADH + H+ (R00396, EC 1.4.1.1). Catalysed by alanine dehydrogenase: ald (K7C20_08290).
  3-Sulfino-L-alanine => Hypotaurine. 3-Sulfino-L-alanine <=> Hypotaurine + CO2 (R02466, EC 4.1.1.15). Catalysed by glutamate decarboxylase: K7C20_20840.

Name of this pathway: Taurine and hypotaurine metabolism - Streptomyces decoyicus
KEGG pathway sdw00430
Class: Metabolism > Metabolism of other amino acids

Modules complete in this genome
  Phosphate acetyltransferase-acetate kinase pathway, acetyl-CoA => acetate (M00579)
